Adenosylcobalamin biosynthesis in Hoyosella subflava DQS3-9A1

Class: Cofactor biosynthesis. Proteins placed by automatic annotation (unreviewed entries).

Sub-pathway: cob(II)yrinate a,c-diamide from precorrin-2 (aerobic route)
Step 9 of 10: hydrogenobyrinic acid a,c-diamide synthase (glutamine-hydrolyzing) (EC 6.3.5.9). Genes: cobB (AS9A_1611, F6EIZ9)
  hydrogenobyrinate + 2 L-glutamine + 2 ATP + 2 H2O = hydrogenobyrinate a,c-diamide + 2 L-glutamate + 2 ADP + 2 phosphate + 2 H(+) [RHEA:12544]

Sub-pathway: adenosylcobalamin from cob(II)yrinate a,c-diamide
Step 2 of 7: corrinoid adenosyltransferase (EC 2.5.1.17). Genes: AS9A_3248 (F6ENM3)
  2 cob(II)yrinate a,c diamide + reduced [electron-transfer flavoprotein] + 2 ATP = 2 adenosylcob(III)yrinate a,c-diamide + 2 triphosphate + oxidized [electron-transfer flavoprotein] + 3 H(+) [RHEA:11528]
  2 cob(II)alamin + reduced [electron-transfer flavoprotein] + 2 ATP = 2 adenosylcob(III)alamin + 2 triphosphate + oxidized [electron-transfer flavoprotein] + 3 H(+) [RHEA:28671]
Step 5 of 7: adenosylcobinamide-phosphate guanylyltransferase (EC 2.7.7.62); adenosylcobinamide kinase (EC 2.7.1.156). Genes: AS9A_1269 (F6EEM4)
  adenosylcob(III)inamide phosphate + GTP + H(+) = adenosylcob(III)inamide-GDP + diphosphate [RHEA:22712]
  adenosylcob(III)inamide + ATP = adenosylcob(III)inamide phosphate + ADP + H(+) [RHEA:15769]
  adenosylcob(III)inamide + GTP = adenosylcob(III)inamide phosphate + GDP + H(+) [RHEA:15765]
Step 7 of 7: adenosylcobinamide-GDP ribazoletransferase (EC 2.7.8.26). Genes: cobS (AS9A_1267, F6EEM2)
  alpha-ribazole + adenosylcob(III)inamide-GDP = adenosylcob(III)alamin + GMP + H(+) [RHEA:16049]
  alpha-ribazole 5'-phosphate + adenosylcob(III)inamide-GDP = adenosylcob(III)alamin 5'-phosphate + GMP + H(+) [RHEA:23560]

Not placed at a step:
Other members. Genes: cobQ (AS9A_1595, F6EIY3), cobL (AS9A_2026, F6EP09), cobM (AS9A_2027, F6EP10), cobK (AS9A_2028, F6EP11), AS9A_2035 (F6EP18), AS9A_2036 (F6EP19)
